Organism: Micromonospora krabiensis. Proteins placed by automatic annotation (unreviewed entries).

Member: tRNA (guanine(46)-N(7))-methyltransferase (EC 2.1.1.33). Genes: trmB (GA0070620_2269, A0A1C3N2I6)
  guanosine(46) in tRNA + S-adenosyl-L-methionine = N(7)-methylguanosine(46) in tRNA + S-adenosyl-L-homocysteine [RHEA:42708]

Pathway: N(7)-methylguanine-tRNA biosynthesis (trna modification) in Micromonospora krabiensis.
